Cadherin signaling - Trichosporon asahii var. asahii
KEGG pathway tasa04519
Organism: Trichosporon asahii var. asahii (Eukaryotes > Fungi > Basidiomycetes > Tremellomycetes)
Derived from the reference map by orthology, which does not show that the pathway is active here.

## Genes
* A1Q1_00917: hypothetical protein [K04393]
* A1Q1_05272: small GTPase [K04392]
* A1Q1_05455: rho GTPase [K04392]
* A1Q1_01431: rho1 GTPase [K04513]
* A1Q1_05162: glycogen synthase kinase 3 [K03083; EC 2.7.11.26]
* A1Q1_04246: hypothetical protein [K06685]
* A1Q1_05849: maintenance of ploidy protein mob2 [K06685]
* A1Q1_01155: Ras2 [K07827]
* A1Q1_05785: RAS small monomeric GTPase [K07827]
* A1Q1_06658: mitogen-activated protein (MAP) kinase [K04371; EC 2.7.11.24]
* A1Q1_06732: mitogen-activated protein kinase CPK1 [K04371; EC 2.7.11.24]
* A1Q1_00086: hypothetical protein [K06630]
* A1Q1_08113: actin binding protein [K17260]
* A1Q1_06613: actin-like protein 3 (Actin-related protein 3) [K18584]
* A1Q1_07855: structural constituent of cytoskeleton [K05757]
* A1Q1_07038: arp2/3 complex 34 kDa subunit (p34-arc) [K05758]
* A1Q1_00858: arp2/3 complex 21 kda subunit (p21-arc) [K05756]
* A1Q1_01409: hypothetical protein [K05755]
* A1Q1_06155: arp2/3 complex 16 kDa subunit (p16-arc) [K05754]
* A1Q1_03929: hypothetical protein [K06269; EC 3.1.3.16]
* A1Q1_08049: serine/threonine-protein phosphatase PP1 [K06269; EC 3.1.3.16]
* A1Q1_05022: mitogen-activated protein kinase [K04441; EC 2.7.11.24]
